Pathway: Fructose and mannose metabolism - Salinisphaera sp. LB1
KEGG pathway saln00051
Organism: Salinisphaera sp. LB1 (Prokaryotes > Bacteria > other Gammaproteobacteria > Salinisphaera)
The steps and any description are KEGG's general ones. This genome's genes are matched to them by orthology.
Class: Metabolism > Carbohydrate metabolism

[GDP-Man biosynthesis, Fru-6P => GDP-Man (module M01000, complete in this genome)]
Step 1: D-Fructose 6-phosphate <=> D-Mannose 6-phosphate. D-Mannose 6-phosphate <=> D-Fructose 6-phosphate (R00772, EC 5.3.1.8). Catalysed by mannose-1-phosphate guanylyltransferase / mannose-6-phosphate isomerase: SALB1_1396.
Step 2: D-Mannose 6-phosphate <=> D-Mannose 1-phosphate (R01818, EC 5.4.2.8). Catalysed by phosphomannomutase / phosphoglucomutase: SALB1_1397.
Step 3: D-Mannose 1-phosphate => GDP-mannose. GTP + D-Mannose 1-phosphate <=> Diphosphate + GDP-mannose (R00885, EC 2.7.7.13). Catalysed by mannose-1-phosphate guanylyltransferase / mannose-6-phosphate isomerase: SALB1_1396.

[GDP-L-Fuc biosynthesis, GDP-Man => GDP-L-Fuc (module M01016, complete in this genome)]
Step 1: GDP-mannose => GDP-4-dehydro-6-deoxy-D-mannose. GDP-mannose <=> GDP-4-dehydro-6-deoxy-D-mannose + H2O (R00888, EC 4.2.1.47). Catalysed by GDPmannose 4,6-dehydratase: SALB1_3321.
Step 2: GDP-4-dehydro-6-deoxy-D-mannose => GDP-L-fucose. GDP-L-fucose + NADP+ <=> GDP-4-dehydro-6-deoxy-D-mannose + NADPH + H+ (R05692, EC 1.1.1.271). Catalysed by GDP-L-fucose synthase: SALB1_3320.

[Further reactions]
- D-Fructose => D-Fructose 6-phosphate. ATP + D-Fructose <=> ADP + D-Fructose 6-phosphate (R00760, EC 2.7.1.4). Catalysed by fructokinase: SALB1_3595.
- D-Fructose 6-phosphate => D-Fructose 1,6-bisphosphate. ATP + D-Fructose 6-phosphate <=> ADP + D-Fructose 1,6-bisphosphate (R00756, EC 2.7.1.11). Catalysed by ATP-dependent phosphofructokinase / diphosphate-dependent phosphofructokinase: SALB1_2279.
- D-Fructose 6-phosphate <=> D-Fructose 1,6-bisphosphate. Diphosphate + D-Fructose 6-phosphate <=> Orthophosphate + D-Fructose 1,6-bisphosphate (R00764, EC 2.7.1.90). Catalysed by ATP-dependent phosphofructokinase / diphosphate-dependent phosphofructokinase: SALB1_2279.
- D-Fructose 1,6-bisphosphate <=> D-Glyceraldehyde 3-phosphate. D-Fructose 1,6-bisphosphate <=> Glycerone phosphate + D-Glyceraldehyde 3-phosphate (R01068, EC 4.1.2.13). Catalysed by fructose-bisphosphate aldolase, class I: SALB1_2827.
- D-Glyceraldehyde 3-phosphate <=> Glycerone phosphate (R01015, EC 5.3.1.1). Catalysed by triosephosphate isomerase (TIM): SALB1_3407, SALB1_1910.
- D-Fructose 1-phosphate <=> Glycerone phosphate + D-Glyceraldehyde (R02568, EC 4.1.2.13). Catalysed by fructose-bisphosphate aldolase, class I: SALB1_2827.
- D-Fructose 1-phosphate => D-Fructose 1,6-bisphosphate. ATP + D-Fructose 1-phosphate <=> ADP + D-Fructose 1,6-bisphosphate (R13203, EC 2.7.1.56). Catalysed by 1-phosphofructokinase: SALB1_0769.
- D-Fructose => D-Fructose 1-phosphate. Protein N(pi)-phospho-L-histidine + D-Fructose <=> Protein histidine + D-Fructose 1-phosphate (R03232, EC 2.7.1.202). Catalysed by fructose PTS system EIIBC or EIIC component: SALB1_0768.
- D-Mannose => D-Mannose 6-phosphate. Protein N(pi)-phospho-L-histidine + D-Mannose <=> Protein histidine + D-Mannose 6-phosphate (R02630, EC 2.7.1.191). Catalysed by mannose PTS system EIIA component: SALB1_2293.
- 2-(alpha-D-Mannosyl)-3-phosphoglycerate => 2-O-(alpha-D-Mannosyl)-D-glycerate. 2-(alpha-D-Mannosyl)-3-phosphoglycerate + H2O <=> 2-O-(alpha-D-Mannosyl)-D-glycerate + Orthophosphate (R05790, EC 3.1.3.70). Catalysed by mannosyl-3-phosphoglycerate phosphatase: SALB1_1009.
- L-Rhamnulose => L-Rhamnulose 1-phosphate. ATP + L-Rhamnulose <=> ADP + L-Rhamnulose 1-phosphate (R03014, EC 2.7.1.5). Catalysed by rhamnulokinase: SALB1_1152.
- L-Rhamnofuranose => L-Rhamnono-1,4-lactone. L-Rhamnofuranose + NAD+ <=> L-Rhamnono-1,4-lactone + NADH + H+ (R03942, EC 1.1.1.173). Catalysed by L-rhamnose 1-dehydrogenase: SALB1_2836.
- L-Rhamnonate => 2-Dehydro-3-deoxy-L-rhamnonate. L-Rhamnonate <=> 2-Dehydro-3-deoxy-L-rhamnonate + H2O (R03774, EC 4.2.1.90). Catalysed by L-rhamnonate dehydratase: SALB1_2833.
- 2,4-Diketo-3-deoxy-L-fuconate => (S)-Lactate. 2,4-Diketo-3-deoxy-L-fuconate + H2O <=> (S)-Lactate + Pyruvate (R10691, EC 3.7.1.26). Catalysed by 2,4-didehydro-3-deoxy-L-rhamnonate hydrolase: SALB1_1051.
- L-Fuculose 1-phosphate => (S)-Lactaldehyde + Glycerone phosphate. L-Fuculose 1-phosphate <=> Glycerone phosphate + (S)-Lactaldehyde (R02262, EC 4.1.2.17). Catalysed by L-fuculose-phosphate aldolase: SALB1_1153.
- D-Allose 6-phosphate <=> D-Allulose 6-phosphate (R09030, EC 5.3.1.6). Catalysed by ribose 5-phosphate isomerase B: SALB1_1909.
- L-Fucose => L-Fucono-1,5-lactone. L-Fucose + NAD+ <=> L-Fucono-1,5-lactone + NADH + H+ (R08926, EC 1.1.1.122). Catalysed by D-threo-aldose 1-dehydrogenase: SALB1_2489.
- L-Fucono-1,5-lactone => L-Fuconate. L-Fucono-1,5-lactone + H2O <=> L-Fuconate (R10689, EC 3.1.1.120). Catalysed by L-fucono-1,5-lactonase: SALB1_1053.
- L-Fuconate => 2-Dehydro-3-deoxy-L-fuconate. L-Fuconate <=> 2-Dehydro-3-deoxy-L-fuconate + H2O (R03688, EC 4.2.1.68). Catalysed by L-fuconate dehydratase: SALB1_1052.
- 2-Dehydro-3-deoxy-L-fuconate => 2,4-Diketo-3-deoxy-L-fuconate. 2-Dehydro-3-deoxy-L-fuconate + NAD+ <=> 2,4-Diketo-3-deoxy-L-fuconate + NADH + H+ (R10690, EC 1.1.1.434). Catalysed by 2-dehydro-3-deoxy-L-fuconate 4-dehydrogenase: SALB1_1050.
- beta-L-Fucopyranose => L-Fucono-1,5-lactone. beta-L-Fucopyranose + NADP+ <=> L-Fucono-1,5-lactone + NADPH + H+ (R13105, EC 1.1.1.435). Catalysed by L-fucose dehydrogenase: SALB1_1054.
- L-Rhamnose => L-Rhamnono-1,4-lactone. L-Rhamnose + NADP+ <=> L-Rhamnono-1,4-lactone + NADPH + H+ (R10788, EC 1.1.1.377, 1.1.1.378). Catalysed by L-rhamnose 1-dehydrogenase: SALB1_2836.
- L-Rhamnose => L-Rhamnono-1,4-lactone. L-Rhamnose + NAD+ <=> L-Rhamnono-1,4-lactone + NADH + H+ (R10995, EC 1.1.1.378). Catalysed by L-rhamnose 1-dehydrogenase: SALB1_2836.
- Mannitol <=> D-Fructose. Mannitol + NAD+ <=> D-Fructose + NADH + H+ (R00868, EC 1.1.1.67). Catalysed by mannitol 2-dehydrogenase: SALB1_1875.
- D-Mannitol 1-phosphate <=> Mannitol. D-Mannitol 1-phosphate + H2O <=> Mannitol + Orthophosphate (R02167, EC 3.1.3.22). Catalysed by mannitol-1-/sugar-/sorbitol-6-phosphatase: SALB1_2054.

[Compounds on the reference map, across all species]
D-Fructose 6-phosphate; D-Fructose; GDP-mannose; Glycerone phosphate; D-Glyceraldehyde 3-phosphate; D-Mannose; (S)-Lactate; L-Sorbose; alpha-D-Glucose; D-Mannose 6-phosphate; GDP-L-fucose; D-Fructose 1,6-bisphosphate; Mannitol; (S)-Lactaldehyde; Mannan; L-Rhamnose; D-Glyceraldehyde; D-Mannose 1-phosphate; D-Mannitol 1-phosphate; beta-D-Fructose 2,6-bisphosphate; D-Sorbitol; L-Rhamnulose; GDP-D-mannuronate; L-Fucose; D-Fructose 1-phosphate; Sorbitol 6-phosphate; L-Fuculose 1-phosphate; L-Rhamnulose 1-phosphate; GDP-4-dehydro-6-deoxy-D-mannose; Fructan; D-Allose; L-Fuconate; L-Fuculose; (Alginate)n; L-Rhamnonate; L-Rhamnofuranose; 1,4-beta-D-Mannan; Sorbose 1-phosphate; D-Allose 6-phosphate; GDP-6-deoxy-D-talose; L-Fucose 1-phosphate; L-Rhamnono-1,4-lactone; GDP-6-deoxy-D-mannose; beta-D-Fructose 2-phosphate; 2-Dehydro-3-deoxy-L-fuconate; 2-Dehydro-3-deoxy-L-rhamnonate; (beta-D-Mannuronate)n; Oligouronide with 4-deoxy-alpha-L-erythro-hex-4-enopyranuronosyl group; ADP-mannose; 2-(alpha-D-Mannosyl)-3-phosphoglycerate; 2-O-(alpha-D-Mannosyl)-D-glycerate; L-Fucono-1,5-lactone; D-Allulose 6-phosphate; 2,4-Diketo-3-deoxy-L-fuconate; beta-L-Fucopyranose

[Modules complete in this genome]
- GDP-L-Fuc biosynthesis, GDP-Man => GDP-L-Fuc (M01016)
- GDP-Man biosynthesis, Fru-6P => GDP-Man (M01000)

[Related pathways]
- Glycolysis / Gluconeogenesis; Galactose metabolism; Ascorbate and aldarate metabolism; Amino sugar and nucleotide sugar metabolism; Pyruvate metabolism
